MapMan bin: Vesicle trafficking > endocytic trafficking > ESCRT-mediated sorting > VPS4-VTA1 ESCRT-disassembly complex > ATPase component VPS4/SKD1
Species: Marchantia polymorpha
Database: MapMan bin assignment (MapMan store resource 538)
Identifier: 22.3.1.4.1
Parent bin: Vesicle trafficking > endocytic trafficking > ESCRT-mediated sorting > VPS4-VTA1 ESCRT-disassembly complex

Genes assigned to this bin (1):
- mapoly0064s0038
